Polycomb repressive complex - Bacillus rossius redtenbacheri
KEGG pathway bror03083
Organism: Bacillus rossius redtenbacheri (Eukaryotes > Animals > Insects > other Insecta)
The steps and any description are KEGG's general ones. This genome's genes are matched to them by orthology.
Class: Genetic Information Processing > Chromosome

## Genes
- SkpA (134537743): S-phase kinase-associated protein 1 [K03094]
- CkIIbeta (134534777): casein kinase II subunit beta [K03115]
- 134535984: protein max-like isoform X1 [K04453]
- nej (134536227): CREB-binding protein isoform X1 [K04498; EC 2.3.1.48]
- Dp (134538802): transcription factor Dp-1 isoform X1 [K04683]
- HDAC1 (134542117): histone deacetylase HDAC1 [K06067; EC 3.5.1.98]
- eff (134539551): ubiquitin-conjugating enzyme E2-17 kDa [K06689; EC 2.3.2.23]
- calypso (134531027): ubiquitin carboxyl-terminal hydrolase calypso [K08588; EC 3.4.19.12]
- 134541190: transcriptional repressor protein YY1-like [K09201]
- FoxK (134528458): forkhead box protein K1 [K09404]
- sxc (134540847): UDP-N-acetylglucosamine--peptide N-acetylglucosaminyltransferase 110 kDa subunit isoform X1 [K09667; EC 2.4.1.255]
- 134534710: jmjC domain-containing histone demethylation protein 1-like [K10276; EC 1.14.11.27]
- 134534719: jmjC domain-containing histone demethylation protein 1-like isoform X1 [K10276; EC 1.14.11.27]
- Sce (134532111): E3 ubiquitin-protein ligase RING1 [K10695; EC 2.3.2.27]
- Caf1-55 (134542588): histone-binding protein RBBP4 [K10752]
- E(z) (134546159): histone-lysine N-methyltransferase E(z) isoform X1 [K11430; EC 2.1.1.356]
- Pc (134530780): chromobox protein 8 [K11455]
- Scm (134541658): polycomb protein SCMH1 [K11461]
- 134542817: polycomb protein EED [K11462]
- Su(z)12 (134538268): polycomb protein SUZ12 [K11463]
- RYBP (134528511): YY1-associated factor 2 [K11468]
- Jarid2 (134540673): protein Jumonji [K11478]
- 134537045: aurora kinase C-like [K11479; EC 2.7.11.1]
- Pcl (134538401): uncharacterized protein LOC134538401 isoform X1 [K11485]
- l(3)73Ah (134530375): polycomb group RING finger protein 3 [K11488]
- wap (134529439): DDB1- and CUL4-associated factor 7 [K11805]
- Usp7 (134535469): ubiquitin carboxyl-terminal hydrolase 7 isoform X1 [K11838; EC 3.4.19.12]
- Usp16-45 (134543293): ubiquitin carboxyl-terminal hydrolase 16/45 [K11844; EC 3.4.19.12]
- 134528224: pre-rRNA-processing protein IPI1 [K14827]
- wds (134546324): COMPASS component SWD3 [K14963]
- 134535227: methyl-CpG-binding domain protein 5 [K23219]
- Sfmbt (134531097): scm-like with four MBT domains protein [K26269]
